Nucleotide Salvage Pathway in Aneurinibacillus terranovensis DSM 18919
Subsystem of EMBL GEMs Aneurinibacillus terranovensis DSM 18919, a genome-scale metabolic model of Aneurinibacillus terranovensis DSM 18919. It holds 84 reactions and 43 genes.
The model file names no subsystems; reactions are grouped by the subsystem or pathway that their identifiers have in BiGG, VMH, KEGG or MetaCyc, so a group may be only a fragment of its pathway.

1. 2',3'-cyclic-nucleotide phosphodiesterase (UMP) (periplasm) (23PDE2pp), EC 3.1.4.16
   2',3'-Cyclic UMP + H2O → 3'-UMP + H+  (periplasm)
   Genes: WP_051331103.1

2. 3'-nucleotidase (UMP) (periplasm) (3NTD2pp), EC 3.1.3.6
   3'-UMP + H2O → Phosphate + Uridine  (periplasm)
   Genes: WP_051331103.1

3. 2',3'-cyclic-nucleotide phosphodiesterase (CMP) (periplasm) (23PDE4pp), EC 3.1.4.16
   2',3'-Cyclic CMP + H2O → 3'-cmp + H+  (periplasm)
   Genes: WP_051331103.1

4. 3'-nucleotidase (CMP) (periplasm) (3NTD4pp), EC 3.1.3.6
   3'-cmp + H2O → Cytidine + Phosphate  (periplasm)
   Genes: WP_051331103.1

5. 2',3'-cyclic-nucleotide phosphodiesterase (AMP) (periplasm) (23PDE7pp), EC 3.1.4.16
   2',3'-Cyclic AMP + H2O → 3'-AMP + H+  (periplasm)
   Genes: WP_051331103.1

6. 3'-nucleotidase (AMP) (periplasm) (3NTD7pp), EC 3.1.3.6
   3'-AMP + H2O → Adenosine + Phosphate  (periplasm)
   Genes: WP_051331103.1

7. 2',3'-cyclic-nucleotide phosphodiesterase (GMP) (periplasm) (23PDE9pp), EC 3.1.4.16
   2',3'-Cyclic GMP + H2O → 3'-GMP + H+  (periplasm)
   Genes: WP_051331103.1

8. 3'-nucleotidase (GMP) (periplasm) (3NTD9pp), EC 3.1.3.6
   3'-GMP + H2O → Guanosine + Phosphate  (periplasm)
   Genes: WP_051331103.1

9. Adenylate kinase (ADK1), EC 2.7.4.3
   AMP + ATP ⇌ 2 ADP  (cytosol)
   Genes: WP_027415396.1

10. Adenylate cyclase (ADNCYC), EC 4.6.1.1
   ATP → CAMP + Diphosphate  (cytosol)
   Genes: WP_027415152.1

11. 3',5'-cyclic-nucleotide phosphodiesterase (PDE1), EC 3.1.4.53
   CAMP + H2O → AMP + H+  (cytosol)
   Genes: WP_081413568.1

12. ATP amine hydrolysis (spontaneous) (ATPHs), EC 3.5.4.18
   ATP + H+ + H2O → ITP + Ammonium  (cytosol)
   Genes: none (spontaneous)

13. Nucleoside-triphosphatase (ITP) (NTP10), EC 3.6.1.5
   H2O + ITP → H+ + IDP + Phosphate  (cytosol)
   Genes: WP_035099478.1

14. Nucleoside triphosphate pyrophosphorylase (itp) (NTPP9), EC 3.6.1.8
   H2O + ITP → H+ + IMP + Diphosphate  (cytosol)
   Genes: WP_027415775.1

15. 5'-nucleotidase (IMP) (NTD11), EC 3.1.3.5
   H2O + IMP → Inosine + Phosphate  (cytosol)
   Genes: WP_027417317.1

16. Purine-nucleoside phosphorylase (Inosine) (PUNP5), EC 2.4.2.15
   Inosine + Phosphate ⇌ Hypoxanthine + Alpha-D-Ribose 1-phosphate  (cytosol)
   Genes: WP_027417368.1 or WP_027417369.1

17. Hypoxanthine phosphoribosyltransferase (Hypoxanthine) (HXPRT), EC 2.4.2.8
   Hypoxanthine + 5-Phospho-alpha-D-ribose 1-diphosphate → IMP + Diphosphate  (cytosol)
   Genes: WP_027415783.1

18. Purine-nucleoside phosphorylase (Deoxyinosine) (PUNP6), EC 2.4.2.4
   Deoxyinosine + Phosphate ⇌ 2-Deoxy-D-ribose 1-phosphate + Hypoxanthine  (cytosol)
   Genes: WP_027417368.1

19. Deoxyuridine phosphorylase (DURIPP), EC 2.4.2.4
   Deoxyuridine + Phosphate ⇌ 2-Deoxy-D-ribose 1-phosphate + Uracil  (cytosol)
   Genes: WP_027417368.1 or WP_027417370.1

20. Purine-nucleoside phosphorylase (Deoxyadenosine) (PUNP2), EC 2.4.2.1
   Deoxyadenosine + Phosphate ⇌ 2-Deoxy-D-ribose 1-phosphate + Adenine  (cytosol)
   Genes: WP_027417368.1 or WP_027417369.1

21. Purine-nucleoside phosphorylase (Deoxyguanosine) (PUNP4), EC 2.4.2.4
   Deoxyguanosine + Phosphate ⇌ 2-Deoxy-D-ribose 1-phosphate + Guanine  (cytosol)
   Genes: WP_027417368.1 or WP_027417369.1

22. Thymidine phosphorylase (TMDPP), EC 2.4.2.4
   Phosphate + Thymidine ⇌ 2-Deoxy-D-ribose 1-phosphate + Thymine  (cytosol)
   Genes: WP_027417370.1

23. Guanine phosphoribosyltransferase (GUAPRT), EC 2.4.2.8
   Guanine + 5-Phospho-alpha-D-ribose 1-diphosphate → GMP + Diphosphate  (cytosol)
   Genes: WP_027414935.1 or WP_027415783.1

24. Guanylate kinase (GMP:ATP) (GK1), EC 2.7.4.8
   ATP + GMP ⇌ ADP + GDP  (cytosol)
   Genes: WP_027414532.1

25. 5'-nucleotidase (GMP) (NTD9), EC 3.1.3.5
   GMP + H2O → Guanosine + Phosphate  (cytosol)
   Genes: WP_027417317.1 or WP_051331103.1

26. Purine-nucleoside phosphorylase (Guanosine) (PUNP3), EC 2.4.2.15
   Guanosine + Phosphate ⇌ Guanine + Alpha-D-Ribose 1-phosphate  (cytosol)
   Genes: WP_027417368.1 or WP_027417369.1

27. Purine-nucleoside phosphorylase (Adenosine) (PUNP1), EC 2.4.2.1
   Adenosine + Phosphate ⇌ Adenine + Alpha-D-Ribose 1-phosphate  (cytosol)
   Genes: WP_027417368.1 or WP_027417369.1

28. Adenine deaminase (ADD), EC 3.5.4.2
   Adenine + H+ + H2O → Hypoxanthine + Ammonium  (cytosol)
   Genes: WP_027416789.1 or WP_027417430.1

29. Adenine phosphoribosyltransferase (ADPT), EC 2.4.2.8
   Adenine + 5-Phospho-alpha-D-ribose 1-diphosphate → AMP + Diphosphate  (cytosol)
   Genes: WP_027414935.1

30. Purine-nucleoside phosphorylase (Xanthosine) (PUNP7), EC 2.4.2.1
   Phosphate + Xanthosine ⇌ Alpha-D-Ribose 1-phosphate + Xanthine  (cytosol)
   Genes: WP_027417368.1

31. Pyrimidine-nucleoside phosphorylase (uracil) (PYNP2r), EC 2.4.2.3
   Phosphate + Uridine ⇌ Alpha-D-Ribose 1-phosphate + Uracil  (cytosol)
   Genes: WP_027417370.1

32. Uracil phosphoribosyltransferase (UPPRT), EC 2.4.2.9
   5-Phospho-alpha-D-ribose 1-diphosphate + Uracil → Diphosphate + UMP  (cytosol)
   Genes: WP_027414519.1 or WP_027415221.1

33. 5'-nucleotidase (UMP) (NTD2), EC 3.1.3.5
   H2O + UMP → Phosphate + Uridine  (cytosol)
   Genes: WP_027417317.1 or WP_051331103.1

34. UMP kinase (UMPK), EC 2.7.4.4
   ATP + UMP ⇌ ADP + UDP  (cytosol)
   Genes: WP_027414634.1 or WP_081413507.1

35. Xanthine phosphoribosyltransferase (XPPT), EC 2.4.2.8
   5-Phospho-alpha-D-ribose 1-diphosphate + Xanthine → Diphosphate + Xanthosine 5'-phosphate  (cytosol)
   Genes: WP_027415764.1 or WP_027416903.1

36. 5'-nucleotidase (XMP) (NTD10), EC 3.1.3.5
   H2O + Xanthosine 5'-phosphate → Phosphate + Xanthosine  (cytosol)
   Genes: WP_027417317.1 or WP_051331103.1

37. Cytosine deaminase (CSND), EC 3.5.4.1
   Cytosine + H+ + H2O → Ammonium + Uracil  (cytosol)
   Genes: WP_027416357.1

38. Cytidylate kinase (CMP) (CYTK1), EC 2.7.4.25
   ATP + CMP ⇌ ADP + CDP  (cytosol)
   Genes: WP_081413507.1

39. Nucleoside-diphosphate kinase (ATP:CDP) (NDPK3), EC 2.7.4.6
   ATP + CDP ⇌ ADP + CTP  (cytosol)
   Genes: WP_035102028.1

40. Nucleoside-triphosphatase (CTP) (NTP5), EC 3.6.1.5
   CTP + H2O → CDP + H+ + Phosphate  (cytosol)
   Genes: WP_035099478.1

41. Ribonucleoside-diphosphate reductase (CDP) (RNDR3), EC 1.17.4.1
   CDP + Reduced thioredoxin → DCDP + H2O + Oxidized thioredoxin  (cytosol)
   Genes: WP_027416019.1 or WP_027417777.1

42. Cytidylate kinase (dCMP) (CYTK2), EC 2.7.4.25
   ATP + DCMP ⇌ ADP + DCDP  (cytosol)
   Genes: WP_081413507.1

43. Nucleoside-diphosphate kinase (ATP:dCDP) (NDPK7), EC 2.7.4.6
   ATP + DCDP ⇌ ADP + DCTP  (cytosol)
   Genes: WP_035102028.1

44. Nucleoside triphosphate pyrophosphorylase (dctp) (NTPP3), EC 3.6.1.65
   DCTP + H2O → DCMP + H+ + Diphosphate  (cytosol)
   Genes: WP_027415775.1

45. 5'-nucleotidase (dCMP) (NTD3), EC 3.1.3.89
   DCMP + H2O → Deoxycytidine + Phosphate  (cytosol)
   Genes: WP_027417317.1 or WP_051331103.1

46. Deoxycytidine deaminase (DCYTD), EC 3.5.4.5
   Deoxycytidine + H+ + H2O → Deoxyuridine + Ammonium  (cytosol)
   Genes: WP_027415832.1

47. Nucleoside triphosphate pyrophosphorylase (ctp) (NTPP4), EC 3.6.1.8
   CTP + H2O → CMP + H+ + Diphosphate  (cytosol)
   Genes: WP_027415775.1

48. Diguanylate cyclase (DGUNC)
   2 GTP → 2 Diphosphate + Cyclic diguanosine monophosphate  (cytosol)
   Genes: WP_027414472.1 or WP_027414758.1 or WP_027414982.1 or WP_027417066.1 or WP_027417289.1 or WP_051330767.1 or WP_051330997.1 or WP_081413282.1 or WP_081413479.1

49. GTP amine hydrolysis (spontaneous) (GTPHs)
   GTP + H+ + H2O → Ammonium + XTP  (cytosol)
   Genes: none (spontaneous)

50. Nucleoside triphosphate pyrophosphorylase (xtp) (NTPP11), EC 3.6.1.66
   H2O + XTP → H+ + Diphosphate + Xanthosine 5'-phosphate  (cytosol)
   Genes: WP_027414849.1

51. Linear diguanylate phosphodiesterase (LDGUNPD)
   H2O + 5-Phosphoguanylyl(3->5)guanosine → 2 GMP + H+  (cytosol)

52. Nucleoside-diphosphate kinase (ATP:GDP) (NDPK1), EC 2.7.4.6
   ATP + GDP ⇌ ADP + GTP  (cytosol)
   Genes: WP_035102028.1

53. Nucleoside-diphosphate kinase (ATP:UDP) (NDPK2), EC 2.7.4.6
   ATP + UDP ⇌ ADP + UTP  (cytosol)
   Genes: WP_035102028.1

54. Nucleoside triphosphate pyrophosphorylase (utp) (NTPP8), EC 3.6.1.8
   H2O + UTP → H+ + Diphosphate + UMP  (cytosol)
   Genes: WP_027415775.1

55. Nicotinate-nucleotide adenylyltransferase (NNATr), EC 2.7.7.18
   ATP + H+ + Nicotinate D-ribonucleotide ⇌ Deamino-NAD+ + Diphosphate  (cytosol)
   Genes: WP_035102189.1

56. 5'-nucleotidase (CMP) (NTD4), EC 3.1.3.91
   CMP + H2O → Cytidine + Phosphate  (cytosol)
   Genes: WP_027417317.1 or WP_051331103.1

57. Cytidine deaminase (CYTD), EC 3.5.4.5
   Cytidine + H+ + H2O → Ammonium + Uridine  (cytosol)
   Genes: WP_027415832.1

58. 5'-nucleotidase (AMP) (NTD7), EC 3.1.3.5
   AMP + H2O → Adenosine + Phosphate  (cytosol)
   Genes: WP_027417317.1 or WP_051331103.1

59. Nucleoside-triphosphatase (GTP) (NTP3), EC 3.6.5.6
   GTP + H2O → GDP + H+ + Phosphate  (cytosol)
   Genes: WP_035099478.1

60. Nucleoside triphosphate pyrophosphorylase (gtp) (NTPP2), EC 3.6.1.8
   GTP + H2O → GMP + H+ + Diphosphate  (cytosol)
   Genes: WP_027415775.1 or WP_027415809.1 or WP_081413362.1

61. Nucleoside triphosphate pyrophosphorylase (atp) (NTPP6), EC 3.6.1.8
   ATP + H2O → AMP + H+ + Diphosphate  (cytosol)
   Genes: WP_027415775.1

62. Ribonucleoside-diphosphate reductase (ADP) (RNDR1), EC 1.17.4.1
   ADP + Reduced thioredoxin → DADP + H2O + Oxidized thioredoxin  (cytosol)
   Genes: WP_027416019.1 or WP_027417777.1

63. Deoxyadenylate kinase (DADK), EC 2.7.4.3
   ATP + DAMP ⇌ ADP + DADP  (cytosol)
   Genes: WP_027415396.1 or WP_051331172.1

64. Nucleoside-diphosphate kinase (ATP:dADP) (NDPK8), EC 2.7.4.6
   ATP + DADP ⇌ ADP + DATP  (cytosol)
   Genes: WP_035102028.1

65. DATP amine hydrolysis (spontaneous) (DATPHs)
   DATP + H+ + H2O → DITP + Ammonium  (cytosol)
   Genes: none (spontaneous)

66. Nucleoside triphosphate pyrophosphorylase (ditp) (NTPP10), EC 3.6.1.66
   DITP + H2O → DIMP + H+ + Diphosphate  (cytosol)
   Genes: WP_027414849.1 or WP_027415775.1

67. 5'-nucleotidase (dIMP) (NTD12)
   DIMP + H2O → Deoxyinosine + Phosphate  (cytosol)

68. Nucleoside triphosphate pyrophosphorylase (datp) (NTPP5), EC 3.6.1.19
   DATP + H2O → DAMP + H+ + Diphosphate  (cytosol)
   Genes: WP_027415775.1

69. 5'-nucleotidase (dAMP) (NTD6), EC 3.1.3.89
   DAMP + H2O → Deoxyadenosine + Phosphate  (cytosol)
   Genes: WP_027417317.1 or WP_051331103.1

70. Ribonucleoside-diphosphate reductase (GDP) (RNDR2), EC 1.17.4.1
   GDP + Reduced thioredoxin → DGDP + H2O + Oxidized thioredoxin  (cytosol)
   Genes: WP_027416019.1 or WP_027417777.1

71. Deoxyguanylate kinase (dGMP:ATP) (DGK1), EC 2.7.4.8
   ATP + DGMP ⇌ ADP + DGDP  (cytosol)
   Genes: WP_027414532.1

72. Nucleoside-diphosphate kinase (ATP:dGDP) (NDPK5), EC 2.7.4.6
   ATP + DGDP ⇌ ADP + DGTP  (cytosol)
   Genes: WP_035102028.1

73. Nucleoside triphosphate pyrophosphorylase (dgtp) (NTPP1), EC 3.6.1.19
   DGTP + H2O → DGMP + H+ + Diphosphate  (cytosol)
   Genes: WP_027415775.1 or WP_027415809.1 or WP_081413362.1

74. 5'-nucleotidase (dGMP) (NTD8), EC 3.1.3.89
   DGMP + H2O → Deoxyguanosine + Phosphate  (cytosol)
   Genes: WP_027417317.1 or WP_051331103.1

75. Ribonucleoside-diphosphate reductase (UDP) (RNDR4), EC 1.17.4.1
   Reduced thioredoxin + UDP → DUDP + H2O + Oxidized thioredoxin  (cytosol)
   Genes: WP_027416019.1 or WP_027417777.1

76. Nucleoside-diphosphate kinase (ATP:dUDP) (NDPK6), EC 2.7.4.6
   ATP + DUDP ⇌ ADP + DUTP  (cytosol)
   Genes: WP_035102028.1

77. DUTP diphosphatase (DUTPDP), EC 3.6.1.23
   DUTP + H2O → DUMP + H+ + Diphosphate  (cytosol)
   Genes: WP_027414654.1

78. 5'-nucleotidase (dUMP) (NTD1), EC 3.1.3.89
   DUMP + H2O → Deoxyuridine + Phosphate  (cytosol)
   Genes: WP_027417317.1 or WP_051331103.1

79. Thymidylate synthase (TMDS), EC 2.1.1.45
   DUMP + 5,10-Methylenetetrahydrofolate → 7,8-Dihydrofolate + DTMP  (cytosol)
   Genes: WP_027415266.1

80. DTMP kinase (DTMPK), EC 2.7.4.9
   ATP + DTMP ⇌ ADP + DTDP  (cytosol)
   Genes: WP_027415748.1

81. Nucleoside-diphosphate kinase (ATP:dTDP) (NDPK4), EC 2.7.4.6
   ATP + DTDP ⇌ ADP + DTTP  (cytosol)
   Genes: WP_035102028.1

82. Nucleoside triphosphate pyrophosphorylase (dttp) (NTPP7), EC 3.6.1.19
   DTTP + H2O → DTMP + H+ + Diphosphate  (cytosol)
   Genes: WP_027415775.1

83. 5'-nucleotidase (dTMP) (NTD5), EC 3.1.3.89
   DTMP + H2O → Phosphate + Thymidine  (cytosol)
   Genes: WP_027417317.1 or WP_051331103.1

84. Uridylate kinase (dUMP) (URIDK2r), EC 2.7.4.9
   ATP + DUMP ⇌ ADP + DUDP  (cytosol)
   Genes: WP_027414634.1 or WP_027415748.1 or WP_081413507.1

Genes: WP_051331103.1, WP_027416789.1, WP_027417430.1, WP_027415396.1, WP_027415152.1, WP_027414935.1, WP_027416357.1, WP_027415832.1, WP_081413507.1, WP_051331172.1, WP_027414532.1, WP_027414472.1, WP_027414758.1, WP_027414982.1, WP_027417066.1, WP_027417289.1, WP_051330767.1, WP_051330997.1, WP_081413282.1, WP_081413479.1, WP_027415748.1, WP_027417368.1, WP_027417370.1, WP_027414654.1, WP_027415783.1, WP_035102028.1, WP_035102189.1, WP_027417317.1, WP_035099478.1, WP_027415775.1, WP_027415809.1, WP_081413362.1, WP_027414849.1, WP_081413568.1, WP_027417369.1, WP_027416019.1, WP_027417777.1, WP_027415266.1, WP_027414634.1, WP_027414519.1, WP_027415221.1, WP_027415764.1, WP_027416903.1